MapMan bin: Protein biosynthesis > organelle machinery > mitochondrial ribosome > large ribosomal subunit proteome > component mtRPL14
Species: Calamus simplicifolius
Database: MapMan bin assignment (PLAZA 5.0)
Identifier: 17.7.1.1.13
Parent bin: Protein biosynthesis > organelle machinery > mitochondrial ribosome > large ribosomal subunit proteome

Genes assigned to this bin (3):
- CALSI_Maker00000493
- CALSI_Maker00013172
- CALSI_Maker00016940
